A KEGG organism pathway
Organism: Anaeromyxobacter sp. Fw109-5 (Prokaryotes > Bacteria > Myxococcota > Anaeromyxobacter)
Projected from a reference pathway through KEGG orthologs, so not all of it need apply to this organism.

## Reactions
* Chloroacetic acid => Glycolate. Chloroacetic acid + H2O <=> Glycolate + Hydrochloric acid (R05287, EC 3.8.1.2, 3.8.1.3). Catalysed by 2-haloacid dehalogenase: Anae109_1202; haloacetate dehalogenase: Anae109_0481.

The pathway described above: Chlorocyclohexane and chlorobenzene degradation - Anaeromyxobacter sp. Fw109-5
KEGG pathway afw00361
Class: Metabolism > Xenobiotics biodegradation and metabolism
